Methane metabolism - Mycolicibacterium thermoresistibile
KEGG pathway mthn00680
Organism: Mycolicibacterium thermoresistibile (Prokaryotes > Bacteria > Actinomycetota > Mycolicibacterium)
Genes are placed on KEGG's reference pathway by orthology. The organism may not use every step.
Class: Metabolism > Energy metabolism

Methane is metabolized principally by methanotrophs and methanogens in the global carbon cycle. Methanotrophs consume methane as the only source of carbon, while methanogens produce methane as a metabolic byproduct. Methylotrophs, which are microorganisms that can obtain energy for growth by oxidizing one-carbon compounds, such as methanol and methane, are situated between methanotrophs and methanogens. Methanogens can obtain energy for growth by converting a limited number of substrates to methane under anaerobic conditions. Three types of methanogenic pathways are known: CO2 to methane, methanol to methane, and acetate to methane. Methanogens use 2-mercaptoethanesulfonate (CoM; coenzyme M) as the terminal methyl carrier in methanogenesis and have four enzymes for CoM biosynthesis. Coenzyme B-Coenzyme M heterodisulfide reductase (Hdr), requiring for the final reaction steps of methanogenic pathway, is divided into two types: cytoplasmic HdrABC in most methanogens and membrane-bound HdrED in Methanosarcina species. In methanotrophs and methyltrophs methane is oxidized to form formaldehyde, which is at the diverging point for further oxidation to CO2 for energy source and assimilation for biosynthesis. There are three pathways that convert formaldehyde to C2 or C3 compounds: serine pathway, ribulose monophosphate pathway, and xylulose monophosphate pathway. The first two pathways are found in prokaryotes and the third is found in yeast. As a special case of methylotrophs, various amines can be used as carbon sources in trimethylamine metabolism.

## Serine biosynthesis, glycerate-3P => serine (module M00020, complete in this genome)
Step 1: 3-Phospho-D-glycerate => 3-Phosphonooxypyruvate. 3-Phospho-D-glycerate + NAD+ <=> 3-Phosphonooxypyruvate + NADH + H+ (R01513, EC 1.1.1.95). Catalysed by D-3-phosphoglycerate dehydrogenase / 2-oxoglutarate reductase: ghrB (4412656_01295), serA_2 (4412656_01551).
Step 2: 3-Phosphonooxypyruvate => O-Phospho-L-serine. O-Phospho-L-serine + 2-Oxoglutarate <=> 3-Phosphonooxypyruvate + L-Glutamate (R04173, EC 2.6.1.52). Catalysed by phosphoserine aminotransferase: serC (4412656_03865).
Step 3: O-Phospho-L-serine => L-Serine. O-Phospho-L-serine + H2O <=> L-Serine + Orthophosphate (R00582, EC 3.1.3.3). Catalysed by phosphoserine phosphatase: serB2 (4412656_01497).

## F420 biosynthesis, archaea (module M00378, partly present)
Step 1: 5-Amino-6-(1-D-ribitylamino)uracil => 5-Amino-5-(4-hydroxybenzyl)-6-(D-ribitylimino)-5,6-dihydrouracil. 5-Amino-6-(1-D-ribitylamino)uracil + L-Tyrosine + S-Adenosyl-L-methionine <=> 5-Amino-5-(4-hydroxybenzyl)-6-(D-ribitylimino)-5,6-dihydrouracil + Iminoglycine + L-Methionine + 5'-Deoxyadenosine (R12161, EC 2.5.1.147). Catalysed by FO synthase: 4412656_03414.
Step 2: 5-Amino-5-(4-hydroxybenzyl)-6-(D-ribitylimino)-5,6-dihydrouracil => 7,8-Didemethyl-8-hydroxy-5-deazariboflavin. 5-Amino-5-(4-hydroxybenzyl)-6-(D-ribitylimino)-5,6-dihydrouracil + S-Adenosyl-L-methionine <=> 7,8-Didemethyl-8-hydroxy-5-deazariboflavin + Ammonia + L-Methionine + 5'-Deoxyadenosine (R12162, EC 4.3.1.32). Catalysed by FO synthase: 4412656_03414.
Step 3: New starting compound: (2S)-2-Phospholactate => (2S)-Lactyl-2-diphospho-5'-guanosine. (2S)-2-Phospholactate + GTP <=> (2S)-Lactyl-2-diphospho-5'-guanosine + Diphosphate (R09397, EC 2.7.7.68). Catalysed by 2-phospho-L-lactate/phosphoenolpyruvate guanylyltransferase: cofC (4412656_01564).
Step 4: (2S)-Lactyl-2-diphospho-5'-guanosine + 7,8-Didemethyl-8-hydroxy-5-deazariboflavin => Coenzyme F420-0. 7,8-Didemethyl-8-hydroxy-5-deazariboflavin + (2S)-Lactyl-2-diphospho-5'-guanosine <=> Coenzyme F420-0 + GMP (R09398, EC 2.7.8.28). Catalysed by LPPG:FO 2-phospho-L-lactate transferase: cofD (4412656_01187).
Step 5: Coenzyme F420-0 => Coenzyme F420-1. Coenzyme F420-0 + GTP + L-Glutamate <=> Coenzyme F420-1 + GDP + Orthophosphate (R09399, EC 6.3.2.31). Catalysed by dehydro coenzyme F420 reductase / coenzyme F420-0:L-glutamate ligase / coenzyme F420-1:gamma-L-glutamate ligase: 4412656_01186.
Step 6: Coenzyme F420-1 => Coenzyme F420. Coenzyme F420-1 + GTP + L-Glutamate <=> Coenzyme F420 + GDP + Orthophosphate (R09400, EC 6.3.2.34). Catalysed by dehydro coenzyme F420 reductase / coenzyme F420-0:L-glutamate ligase / coenzyme F420-1:gamma-L-glutamate ligase: 4412656_01186.

## Further reactions
- Glycine => L-Serine. 5,10-Methylenetetrahydrofolate + Glycine + H2O <=> Tetrahydrofolate + L-Serine (R00945, EC 2.1.2.1). Catalysed by glycine hydroxymethyltransferase: glyA (4412656_03567).
- 2-Phospho-D-glycerate <=> Phosphoenolpyruvate. 2-Phospho-D-glycerate <=> Phosphoenolpyruvate + H2O (R00658, EC 4.2.1.11). Catalysed by enolase 1/2/3: eno (4412656_03625).
- Phosphoenolpyruvate => Oxaloacetate. Orthophosphate + Oxaloacetate <=> H2O + Phosphoenolpyruvate + CO2 (R00345, EC 4.1.1.31). Catalysed by phosphoenolpyruvate carboxylase: ppc (4412656_02539).
- 5,10-Methylenetetrahydromethanopterin => 5-Methyl-5,6,7,8-tetrahydromethanopterin. 5,10-Methylenetetrahydromethanopterin + Reduced coenzyme F420 <=> 5-Methyl-5,6,7,8-tetrahydromethanopterin + Coenzyme F420 (R04464, EC 1.5.98.2). Catalysed by 5,10-methylenetetrahydromethanopterin reductase: fgd1_4 (4412656_03260).
- Acetate <=> Acetyl phosphate. ATP + Acetate <=> ADP + Acetyl phosphate (R00315, EC 2.7.2.1). Catalysed by acetate kinase: ackA (4412656_00484).
- Acetyl phosphate <=> Acetyl-CoA. Acetyl-CoA + Orthophosphate <=> CoA + Acetyl phosphate (R00230, EC 2.3.1.8). Catalysed by phosphate acetyltransferase: pta (4412656_00483).
- Acetate <=> Acetyl-CoA. ATP + Acetate + CoA <=> AMP + Diphosphate + Acetyl-CoA (R00235, EC 6.2.1.1). Catalysed by acetyl-CoA synthetase: acs (4412656_04267).
- Glycerone phosphate <=> D-Fructose 1,6-bisphosphate. D-Fructose 1,6-bisphosphate <=> Glycerone phosphate + D-Glyceraldehyde 3-phosphate (R01068, EC 4.1.2.13). Catalysed by fructose-bisphosphate aldolase, class I: fda (4412656_02081).
- D-Fructose 1,6-bisphosphate => D-Fructose 6-phosphate. D-Fructose 1,6-bisphosphate + H2O <=> D-Fructose 6-phosphate + Orthophosphate (R00762, EC 3.1.3.11). Catalysed by fructose-1,6-bisphosphatase II: glpX (4412656_03545).
- D-Fructose 6-phosphate => D-Fructose 1,6-bisphosphate. ATP + D-Fructose 6-phosphate <=> ADP + D-Fructose 1,6-bisphosphate (R00756, EC 2.7.1.11). Catalysed by 6-phosphofructokinase 2: pfkB_1 (4412656_02671); ATP-dependent phosphofructokinase / diphosphate-dependent phosphofructokinase: pfkA (4412656_01540).
- L-Serine => 5,10-Methylenetetrahydromethanopterin. L-Serine + 5,6,7,8-Tetrahydromethanopterin <=> 5,10-Methylenetetrahydromethanopterin + Glycine + H2O (R09099, EC 2.1.2.1). Catalysed by glycine hydroxymethyltransferase: glyA.
- 2-Phospho-D-glycerate <=> 3-Phospho-D-glycerate (R01518, EC 5.4.2.11). Catalysed by 2,3-bisphosphoglycerate-dependent phosphoglycerate mutase: gpmA (4412656_00585).
- Phosphoenolpyruvate => Enolpyruvoyl-2-diphospho-5'-guanosine. Phosphoenolpyruvate + GTP <=> Enolpyruvoyl-2-diphospho-5'-guanosine + Diphosphate (R12646, EC 2.7.7.105). Catalysed by 2-phospho-L-lactate/phosphoenolpyruvate guanylyltransferase: cofC.
- Enolpyruvoyl-2-diphospho-5'-guanosine + 7,8-Didemethyl-8-hydroxy-5-deazariboflavin => Dehydro coenzyme F420-0. Enolpyruvoyl-2-diphospho-5'-guanosine + 7,8-Didemethyl-8-hydroxy-5-deazariboflavin <=> GMP + Dehydro coenzyme F420-0 (R12648, EC 2.7.8.28). Catalysed by LPPG:FO 2-phospho-L-lactate transferase: cofD.
- Dehydro coenzyme F420-0 => Coenzyme F420-0. Coenzyme F420-0 + FMN <=> Dehydro coenzyme F420-0 + Reduced FMN (R12720, EC 1.3.8.17). Catalysed by dehydro coenzyme F420 reductase / coenzyme F420-0:L-glutamate ligase / coenzyme F420-1:gamma-L-glutamate ligase: 4412656_01186.
- Pyruvate => Phosphoenolpyruvate. ATP + Pyruvate + H2O <=> AMP + Phosphoenolpyruvate + Orthophosphate (R00199, EC 2.7.9.2). Catalysed by pyruvate, water dikinase: ppsA_6 (4412656_03556).
- S-(Hydroxymethyl)glutathione => S-Formylglutathione. S-(Hydroxymethyl)glutathione + NAD+ <=> S-Formylglutathione + NADH + H+ (R06983, EC 1.1.1.284). Catalysed by S-(hydroxymethyl)glutathione dehydrogenase / alcohol dehydrogenase: xylB_2 (4412656_00173), adhB (4412656_03991).

## Compounds on the reference map, across all species
CO2; Pyruvate; Acetyl-CoA; Acetate; Oxaloacetate; Glycine; Glyoxylate; Formate; L-Serine; Formaldehyde; Phosphoenolpyruvate; L-Tyrosine; D-Fructose 6-phosphate; Tetrahydrofolate; Glycerone phosphate; D-Glyceraldehyde 3-phosphate; Methanol; 5,10-Methylenetetrahydrofolate; (S)-Malate; Hydroxypyruvate; Glycerone; 3-Phospho-D-glycerate; D-Ribulose 5-phosphate; Methylamine; Acetyl phosphate; D-Xylulose 5-phosphate; CO; D-Glycerate; 2-Oxoadipate; D-Fructose 1,6-bisphosphate; Tyramine; Dimethylamine; Trimethylamine; Sulfoacetaldehyde; 2-Phospho-D-glycerate; Methanofuran; Coenzyme F420; Formylmethanofuran; O-Phospho-L-serine; S-Formylglutathione; N-Methyl-L-glutamate; Reduced coenzyme F420; Trimethylamine N-oxide; 5,6,7,8-Tetrahydromethanopterin; 5-Formyl-5,6,7,8-tetrahydromethanopterin; Methane; 3-Phosphonooxypyruvate; Coenzyme M; 2-(Methylthio)ethanesulfonate; 5,10-Methenyltetrahydromethanopterin; L-Malyl-CoA; 5,10-Methylenetetrahydromethanopterin; 5-Methyl-5,6,7,8-tetrahydromethanopterin; Coenzyme B; 5-Amino-6-(1-D-ribitylamino)uracil; Coenzyme M 7-mercaptoheptanoylthreonine-phosphate heterodisulfide; 3-Sulfopyruvate; D-arabino-Hex-3-ulose 6-phosphate; (2R)-O-Phospho-3-sulfolactate; (2R)-3-Sulfolactate; S-(Hydroxymethyl)glutathione; (R)-(Homo)2-citrate; 2-Oxopimelate; 2-Oxosuberate; 7-Oxoheptanoic acid; 7-Mercaptoheptanoic acid; 7-Mercaptoheptanoylthreonine; (-)-threo-Iso(homo)2-citrate; (R)-(Homo)3-citrate; (-)-threo-Iso(homo)3-citrate; 5-Methyl-H4SPT; Tetrahydrosarcinapterin; Coenzyme F420-3; Coenzyme F420-1; Coenzyme F420-0; 7,8-Didemethyl-8-hydroxy-5-deazariboflavin; (2S)-Lactyl-2-diphospho-5'-guanosine; (2S)-2-Phospholactate; cis-(Homo)2-aconitate; cis-(Homo)3-aconitate; gamma-Glutamyltyramine; (5-Formylfuran-3-yl)methyl phosphate; [5-(Aminomethyl)furan-3-yl]methyl phosphate; [5-(Aminomethyl)furan-3-yl]methyl diphosphate; (4-{4-[2-(gamma-L-Glutamylamino)ethyl]phenoxymethyl}furan-2-yl)methanamine; 5-Amino-5-(4-hydroxybenzyl)-6-(D-ribitylimino)-5,6-dihydrouracil; Dehydro coenzyme F420-0; Enolpyruvoyl-2-diphospho-5'-guanosine

## Modules complete in this genome
- Serine biosynthesis, glycerate-3P => serine (M00020)

## Related pathways
- Glycolysis / Gluconeogenesis; Pentose phosphate pathway; Glycine, serine and threonine metabolism; Lysine biosynthesis; Glyoxylate and dicarboxylate metabolism; Other carbon fixation pathways; Riboflavin metabolism; Folate biosynthesis; Nitrogen metabolism; Sulfur metabolism
